BGIOSGA004950 targets
Oryza sativa Indica Group, PlantRegMap

Method: promoter scan with the factor's binding motif, no further support

Genes with the motif in their promoter (311):
BGIOSGA000410, BGIOSGA000423, BGIOSGA000624, BGIOSGA000627, BGIOSGA000656, BGIOSGA000661, BGIOSGA000750, BGIOSGA000931, BGIOSGA001014, BGIOSGA001031, BGIOSGA001241, BGIOSGA001279, BGIOSGA001382, BGIOSGA001477, BGIOSGA001637, BGIOSGA001934, BGIOSGA001981, BGIOSGA001991, BGIOSGA002328, BGIOSGA002390, BGIOSGA002641, BGIOSGA002659, BGIOSGA002739, BGIOSGA002837, BGIOSGA002845,
BGIOSGA002962, BGIOSGA003050, BGIOSGA003113, BGIOSGA003343, BGIOSGA003617, BGIOSGA003628, BGIOSGA003653, BGIOSGA003691, BGIOSGA003729, BGIOSGA003962, BGIOSGA004032, BGIOSGA004040, BGIOSGA004098, BGIOSGA004105, BGIOSGA004175, BGIOSGA004318, BGIOSGA004391, BGIOSGA004490, BGIOSGA004518, BGIOSGA004877, BGIOSGA004897, BGIOSGA004962, BGIOSGA005228, BGIOSGA005300, BGIOSGA005420,
BGIOSGA005471, BGIOSGA005703, BGIOSGA005779, BGIOSGA005874, BGIOSGA006060, BGIOSGA006216, BGIOSGA006563, BGIOSGA006630, BGIOSGA006724, BGIOSGA006725, BGIOSGA006887, BGIOSGA007535, BGIOSGA007642, BGIOSGA007696, BGIOSGA007919, BGIOSGA008004, BGIOSGA008028, BGIOSGA008182, BGIOSGA008253, BGIOSGA008510, BGIOSGA008622, BGIOSGA008938, BGIOSGA009115, BGIOSGA009143, BGIOSGA009153,
BGIOSGA009270, BGIOSGA009349, BGIOSGA009394, BGIOSGA009894, BGIOSGA010084, BGIOSGA010201, BGIOSGA010233, BGIOSGA010247, BGIOSGA010392, BGIOSGA010398, BGIOSGA010400, BGIOSGA010425, BGIOSGA010501, BGIOSGA010548, BGIOSGA010573, BGIOSGA010772, BGIOSGA010786, BGIOSGA010788, BGIOSGA010868, BGIOSGA011071, BGIOSGA011089, BGIOSGA011104, BGIOSGA011379, BGIOSGA011474, BGIOSGA011689,
BGIOSGA011844, BGIOSGA011953, BGIOSGA012037, BGIOSGA012494, BGIOSGA012495, BGIOSGA012571, BGIOSGA012643, BGIOSGA012680, BGIOSGA012870, BGIOSGA013123, BGIOSGA013390, BGIOSGA013633, BGIOSGA014089, BGIOSGA014198, BGIOSGA014247, BGIOSGA014297, BGIOSGA014396, BGIOSGA014427, BGIOSGA014440, BGIOSGA014747, BGIOSGA014937, BGIOSGA015082, BGIOSGA015561, BGIOSGA015762, BGIOSGA015797,
BGIOSGA015901, BGIOSGA016185, BGIOSGA016454, BGIOSGA016476, BGIOSGA016488, BGIOSGA016595, BGIOSGA016646, BGIOSGA016679, BGIOSGA016970, BGIOSGA017084, BGIOSGA017158, BGIOSGA017195, BGIOSGA017198, BGIOSGA017536, BGIOSGA017757, BGIOSGA017836, BGIOSGA017871, BGIOSGA017904, BGIOSGA017991, BGIOSGA018027, BGIOSGA018085, BGIOSGA018187, BGIOSGA018425, BGIOSGA018635, BGIOSGA018664,
BGIOSGA018729, BGIOSGA018805, BGIOSGA018834, BGIOSGA018926, BGIOSGA018931, BGIOSGA018955, BGIOSGA019139, BGIOSGA019328, BGIOSGA019866, BGIOSGA019947, BGIOSGA020050, BGIOSGA020052, BGIOSGA020338, BGIOSGA020600, BGIOSGA020604, BGIOSGA020724, BGIOSGA020753, BGIOSGA020833, BGIOSGA021073, BGIOSGA021279, BGIOSGA021289, BGIOSGA021296, BGIOSGA021384, BGIOSGA021425, BGIOSGA021720,
BGIOSGA021753, BGIOSGA021783, BGIOSGA021943, BGIOSGA022101, BGIOSGA022233, BGIOSGA022608, BGIOSGA022645, BGIOSGA022664, BGIOSGA022762, BGIOSGA022869, BGIOSGA022926, BGIOSGA023306, BGIOSGA023317, BGIOSGA023332, BGIOSGA023447, BGIOSGA023584, BGIOSGA023637, BGIOSGA023698, BGIOSGA023816, BGIOSGA024105, BGIOSGA024239, BGIOSGA024600, BGIOSGA024850, BGIOSGA025276, BGIOSGA025344,
BGIOSGA025551, BGIOSGA025747, BGIOSGA025975, BGIOSGA026154, BGIOSGA026224, BGIOSGA026274, BGIOSGA026681, BGIOSGA026703, BGIOSGA026946, BGIOSGA027089, BGIOSGA027260, BGIOSGA027720, BGIOSGA027877, BGIOSGA027900, BGIOSGA028019, BGIOSGA028107, BGIOSGA028247, BGIOSGA028387, BGIOSGA028441, BGIOSGA028491, BGIOSGA028555, BGIOSGA028853, BGIOSGA028994, BGIOSGA029247, BGIOSGA029288,
BGIOSGA029297, BGIOSGA029317, BGIOSGA029439, BGIOSGA029807, BGIOSGA029836, BGIOSGA029922, BGIOSGA029967, BGIOSGA030097, BGIOSGA030244, BGIOSGA030301, BGIOSGA030304, BGIOSGA030315, BGIOSGA030521, BGIOSGA030534, BGIOSGA030820, BGIOSGA030865, BGIOSGA030887, BGIOSGA030919, BGIOSGA031002, BGIOSGA031210, BGIOSGA031294, BGIOSGA031321, BGIOSGA031416, BGIOSGA031516, BGIOSGA031602,
BGIOSGA031682, BGIOSGA031899, BGIOSGA031950, BGIOSGA032109, BGIOSGA032131, BGIOSGA032935, BGIOSGA033013, BGIOSGA033016, BGIOSGA033347, BGIOSGA033378, BGIOSGA033524, BGIOSGA033873, BGIOSGA033939, BGIOSGA034038, BGIOSGA034323, BGIOSGA034368, BGIOSGA034393, BGIOSGA034409, BGIOSGA034413, BGIOSGA034443, BGIOSGA034959, BGIOSGA035025, BGIOSGA035189, BGIOSGA035230, BGIOSGA035288,
BGIOSGA035289, BGIOSGA035475, BGIOSGA035717, BGIOSGA035844, BGIOSGA035965, BGIOSGA035977, BGIOSGA036032, BGIOSGA036473, BGIOSGA036595, BGIOSGA036759, BGIOSGA036957, BGIOSGA037050, BGIOSGA037086, BGIOSGA037485, BGIOSGA037542, BGIOSGA037611, BGIOSGA037792, BGIOSGA037871, BGIOSGA037901, BGIOSGA038096, BGIOSGA038264, BGIOSGA038355, BGIOSGA038397, BGIOSGA038608, BGIOSGA038738,
BGIOSGA038887, BGIOSGA039277, BGIOSGA039555, BGIOSGA039562, BGIOSGA039876, BGIOSGA039888, BGIOSGA039987, BGIOSGA040128, BGIOSGA040217, BGIOSGA040567, BGIOSGA040670
